Phosphatidylglycerol biosynthesis in Vibrio ordalii FS-238

Class: Phospholipid metabolism. Proteins placed by automatic annotation (unreviewed entries).

Sub-pathway: phosphatidylglycerol from CDP-diacylglycerol
Step 2 of 2: phosphatidylglycerophosphatase (EC 3.1.3.27). Genes: A1QS_08920 (A0A853R2B6)
  a 1,2-diacyl-sn-glycero-3-phospho-(1'-sn-glycero-3'-phosphate) + H2O = a 1,2-diacyl-sn-glycero-3-phospho-(1'-sn-glycerol) + phosphate [RHEA:33751]
